Response to salinity

Organism: Fraxinus excelsior (European ash)
Source: Plant Reactome R-FEX-9638808

Inferred computationally, by protein orthology, from the curated rice pathway; names of forms and residue numbers follow that pathway's proteins.

Part of: Responses to stimuli: abiotic stimuli and stresses
Sub-pathways:
- Abscisic acid (ABA) mediated signaling
- TF network involved in salinity response

Genes (sub-pathways included) (61): FRAEX38873_v2_000013470, FRAEX38873_v2_000019700, FRAEX38873_v2_000022620, FRAEX38873_v2_000028810, FRAEX38873_v2_000030060, FRAEX38873_v2_000036960, FRAEX38873_v2_000046850, FRAEX38873_v2_000050890, FRAEX38873_v2_000055270, FRAEX38873_v2_000055660, FRAEX38873_v2_000061950, FRAEX38873_v2_000070540, FRAEX38873_v2_000074910, FRAEX38873_v2_000075590, FRAEX38873_v2_000095560, FRAEX38873_v2_000106570, FRAEX38873_v2_000106660, FRAEX38873_v2_000118500, FRAEX38873_v2_000143530, FRAEX38873_v2_000143920, FRAEX38873_v2_000146840, FRAEX38873_v2_000154890, FRAEX38873_v2_000154940, FRAEX38873_v2_000164410, FRAEX38873_v2_000183250, FRAEX38873_v2_000186300, FRAEX38873_v2_000189930, FRAEX38873_v2_000205080, FRAEX38873_v2_000210100, FRAEX38873_v2_000211710, FRAEX38873_v2_000217560, FRAEX38873_v2_000221780, FRAEX38873_v2_000224640, FRAEX38873_v2_000236070, FRAEX38873_v2_000243830, FRAEX38873_v2_000244300, FRAEX38873_v2_000251470, FRAEX38873_v2_000254890, FRAEX38873_v2_000256490, FRAEX38873_v2_000258650, FRAEX38873_v2_000259280, FRAEX38873_v2_000265110, FRAEX38873_v2_000266090, FRAEX38873_v2_000271560, FRAEX38873_v2_000277170, FRAEX38873_v2_000283830, FRAEX38873_v2_000293860, FRAEX38873_v2_000303520, FRAEX38873_v2_000321070, FRAEX38873_v2_000322630, FRAEX38873_v2_000330970, FRAEX38873_v2_000340430, FRAEX38873_v2_000345020, FRAEX38873_v2_000346420, FRAEX38873_v2_000359640, FRAEX38873_v2_000364610, FRAEX38873_v2_000377410, FRAEX38873_v2_000382270, FRAEX38873_v2_000391670, FRAEX38873_v2_000392380, FRAEX38873_v2_000395430